Organism: Pandoraea faecigallinarum. Proteins placed by automatic annotation (unreviewed entries).

Other members. Genes: efp (AB870_07025, A0A0H3WY90)

Pathway: polypeptide chain elongation (protein biosynthesis) in Pandoraea faecigallinarum.
